L-histidine biosynthesis in Alloalcanivorax dieselolei B5

Class: Amino-acid biosynthesis. Proteins placed by automatic annotation (unreviewed entries).

Sub-pathway: L-histidine from 5-phospho-alpha-D-ribose 1-diphosphate
Step 1 of 9: ATP phosphoribosyltransferase (EC 2.4.2.17). Genes: hisG (B5T_03567, K0CGY2)
  1-(5-phospho-beta-D-ribosyl)-ATP + diphosphate = 5-phospho-alpha-D-ribose 1-diphosphate + ATP [RHEA:18473]
Step 2 of 9: phosphoribosyl-ATP diphosphatase (EC 3.6.1.31). Genes: hisE (B5T_00633, K0C8H5)
  1-(5-phospho-beta-D-ribosyl)-ATP + H2O = 1-(5-phospho-beta-D-ribosyl)-5'-AMP + diphosphate + H(+) [RHEA:22828]
Step 3 of 9: phosphoribosyl-AMP cyclohydrolase (EC 3.5.4.19); phosphoribosyl-ATP diphosphatase (EC 3.6.1.31). Genes: hisI (B5T_00897, K0CCA9)
  1-(5-phospho-beta-D-ribosyl)-5'-AMP + H2O = 1-(5-phospho-beta-D-ribosyl)-5-[(5-phospho-beta-D-ribosylamino)methylideneamino]imidazole-4-carboxamide [RHEA:20049]
  1-(5-phospho-beta-D-ribosyl)-ATP + H2O = 1-(5-phospho-beta-D-ribosyl)-5'-AMP + diphosphate + H(+) [RHEA:22828]
Step 4 of 9: 1-(5-phosphoribosyl)-5-[(5-phosphoribosylamino)methylideneamino]imidazole-4-carboxamide isomerase (EC 5.3.1.16). Genes: hisA (B5T_00592, K0CB18)
  1-(5-phospho-beta-D-ribosyl)-5-[(5-phospho-beta-D-ribosylamino)methylideneamino]imidazole-4-carboxamide = 5-[(5-phospho-1-deoxy-D-ribulos-1-ylimino)methylamino]-1-(5-phospho-beta-D-ribosyl)imidazole-4-carboxamide [RHEA:15469]
Step 5 of 9: imidazole glycerol-phosphate synthase (EC 4.3.2.10). Genes: hisF (B5T_00593, K0C8E9)
  5-[(5-phospho-1-deoxy-D-ribulos-1-ylimino)methylamino]-1-(5-phospho-beta-D-ribosyl)imidazole-4-carboxamide + L-glutamine = D-erythro-1-(imidazol-4-yl)glycerol 3-phosphate + 5-amino-1-(5-phospho-beta-D-ribosyl)imidazole-4-carboxamide + L-glutamate + H(+) [RHEA:24793]
Step 5 of 9: imidazole glycerol-phosphate synthase (EC 4.3.2.10); glutaminase (EC 3.5.1.2). Genes: hisH (B5T_00591, K0CBL8)
  5-[(5-phospho-1-deoxy-D-ribulos-1-ylimino)methylamino]-1-(5-phospho-beta-D-ribosyl)imidazole-4-carboxamide + L-glutamine = D-erythro-1-(imidazol-4-yl)glycerol 3-phosphate + 5-amino-1-(5-phospho-beta-D-ribosyl)imidazole-4-carboxamide + L-glutamate + H(+) [RHEA:24793]
  L-glutamine + H2O = L-glutamate + NH4(+) [RHEA:15889]
Step 6 of 9: imidazoleglycerol-phosphate dehydratase (EC 4.2.1.19). Genes: hisB (B5T_00590, K0C8N3)
  D-erythro-1-(imidazol-4-yl)glycerol 3-phosphate = 3-(imidazol-4-yl)-2-oxopropyl phosphate + H2O [RHEA:11040]
Step 7 of 9: histidinol-phosphate transaminase (EC 2.6.1.9). Genes: hisC-2 (B5T_02977, K0CG10), hisC-1 (B5T_03565, K0CJX5)
  L-histidinol phosphate + 2-oxoglutarate = 3-(imidazol-4-yl)-2-oxopropyl phosphate + L-glutamate [RHEA:23744]
Step 9 of 9: histidinol dehydrogenase (EC 1.1.1.23). Genes: hisD (B5T_03566, K0CJE7)
  L-histidinol + 2 NAD(+) + H2O = L-histidine + 2 NADH + 3 H(+) [RHEA:20641]

Not placed at a step:
Other members. Genes: hisZ (B5T_00779, K0C904)
